Choline biosynthesis III

Organism: Ficus carica
Source: Plant Reactome R-FCR-1119276; GO: choline biosynthetic process (GO:0042425)

Inferred computationally, by protein orthology, from the curated rice pathway; names of forms and residue numbers follow that pathway's proteins.

Parent pathway: Fatty acid and lipid metabolism

Steps in order:

Step 1: phosphoryl-choline+CTP->CDP-choline+diphosphate
Equation: ChoP + CTP => CDP-Cho + PPi
Location: cytosol
Catalyst: Homologues of choline-phosphate cytidylyltransferase, choline-phosphate cytidylyltransferase activity (EC 2.7.7.15)
Where:
  ChoP = phosphocholine
  CDP-Cho = CDP-choline
  Homologues of choline-phosphate cytidylyltransferase = any of FCD_00021855, FCD_00016726
Follows, from another pathway: Choline biosynthesis I
Followed by: step 2

Step 2: CDP-choline+1,2-diacylglycerol->phosphatidylcholine+CMP
Equation: DAG + CDP-Cho => PC + CMP
Location: cytosol
Catalyst: FCD_00011409, diacylglycerol cholinephosphotransferase activity (EC 2.7.8.2)
Where:
  DAG = 1,2-diacyl-sn-glycerol
  PC = 1,2-diacyl-sn-glycero-3-phosphocholine
  CMP = cytidine 5'-monophosphate(2-)
Followed by: step 3

Step 3: phosphatidylcholine+H2O->choline+1,2-diacylglycerol-3-phosphate
Equation: PC [cytosol] + H2O => PA [cytosol] + Cho [cytosol]
Catalyst: phospholipase D [cytosol], D-type glycerophospholipase activity (EC 3.1.4.4)
Where:
  PA = phosphatidate(2-)
  Cho = choline
  phospholipase D = any of Homologues of phospholipase D, FCD_00005536
  Homologues of phospholipase D = any of FCD_00004059, FCD_00036332, FCD_00034484

Genes (9): FCD_00003228, FCD_00004059, FCD_00005536, FCD_00011409, FCD_00016726, FCD_00021855, FCD_00031287, FCD_00034484, FCD_00036332